EMBL GEMs Sphingobium phenoxybenzoativorans SC 3: Transport, Outer Membrane
Organism: Sphingobium phenoxybenzoativorans SC 3
27 reactions and 10 genes.
The model file names no subsystems; reactions are grouped by the subsystem or pathway that their identifiers have in BiGG, VMH, KEGG or MetaCyc, so a group may be only a fragment of its pathway.

1. 3-methylbutanoic acid transport via diffusion (extracellular to periplasm)
   3-Methylbutanoic acid [extracellular space] <-> 3-Methylbutanoic acid [periplasm]
   Genes: WP_070151260.1 or WP_070157416.1

2. 3OXOADPt LPAREN ex RPAREN
   3-Oxoadipate [extracellular space] <-> 3-Oxoadipate [periplasm]

3. 4-Hydroxybenzoate transport (extracellular)
   4-Hydroxybenzoate [extracellular space] <-> 4-Hydroxybenzoate [periplasm]
   Genes: WP_070151260.1 or WP_070157416.1

4. Arsenate transporter (extracellular to periplasm)
   Arsenate [extracellular space] <-> Arsenate [periplasm]
   Genes: WP_070151260.1 or WP_070157416.1

5. Benzyl alcohol transport via diffusion (extraorganism to periplasm)
   Benzyl alcohol [periplasm] <-> Benzyl alcohol [extracellular space]
   Genes: WP_070151260.1 or WP_070157416.1

6. Benzoate transport via diffusion (extracellular to periplasm)
   Benzoate [extracellular space] <-> Benzoate [periplasm]
   Genes: WP_070151260.1 or WP_070157416.1

7. Fatty acid (dodecanoate) transport via facilitated irreversible diffusion (extracellular to periplasm)
   Dodecanoate (n-C12:0) [extracellular space] -> Dodecanoate (n-C12:0) [periplasm]
   Genes: WP_083276984.1

8. Fe-enterobactin transport via ton system (extracellular)
   Fe-enterobactin [extracellular space] + H+ [periplasm] -> H+ [cytosol] + Fe-enterobactin [periplasm]
   Genes: WP_070151665.1 and WP_070151667.1 and WP_070155981.1 and WP_083276741.1

9. Guanine transport via diffusion (extracellular to periplasm)
   Guanine [extracellular space] <-> Guanine [periplasm]
   Genes: WP_070151260.1 or WP_070157416.1

10. Hexadecanoate transport via facilitated irreversible diffusion (extracellular to periplasm)
   Hexadecanoate (n-C16:0) [extracellular space] -> Hexadecanoate (n-C16:0) [periplasm]
   Genes: WP_083276984.1

11. Hexadecenoate transport via facilitated irreversible diffusion (extracellular to periplasm)
   Hexadecenoate (n-C16:1) [extracellular space] -> Hexadecenoate (n-C16:1) [periplasm]
   Genes: WP_083276984.1

12. 4-hydroxyphenylacetate transport via diffusion (extracellular to periplasm)
   4-Hydroxyphenylacetate [extracellular space] <-> 4-Hydroxyphenylacetate [periplasm]

13. Isobutyrate transport via diffusion (extracellular to periplasm)
   Isobutyrate [extracellular space] <-> Isobutyrate [periplasm]
   Genes: WP_070151260.1 or WP_070157416.1

14. Xylt1
   M-Xylene [extracellular space] <-> M-Xylene [periplasm]

15. Octadecanoate transport via facilitated irreversible diffusion (extracellular to periplasm)
   Octadecanoate (n-C18:0) [extracellular space] -> Octadecanoate (n-C18:0) [periplasm]
   Genes: WP_083276984.1

16. Octadecenoate (n-C18:1) transport via facilitated irreversible diffusion (extracellular to periplasm)
   Octadecenoate (n-C18:1) [extracellular space] -> Octadecenoate (n-C18:1) [periplasm]
   Genes: WP_083276984.1

17. Oxalate:Formate antiporter (extracellular to periplasm)
   Oxalate [extracellular space] <-> Oxalate [periplasm]
   Genes: WP_070151260.1 or WP_070157416.1

18. P Xylt1
   P-methyltoluene [extracellular space] <-> P-methyltoluene [periplasm]

19. Toluene  outer membrane porin transport
   Toluene [extracellular space] <-> Toluene [periplasm]
   Genes: WP_070151260.1 or WP_070157416.1 or WP_083276984.1

20. Tetradecanoate transport via facilitated irreversible diffusion (extracellular to periplasm)
   Tetradecanoate (n-C14:0) [extracellular space] -> Tetradecanoate (n-C14:0) [periplasm]
   Genes: WP_083276984.1

21. Tetradecenoate transport via facilitated irreversible diffusion (extracellular to periplasm)
   Tetradecenoate (n-C14:1) [extracellular space] -> Tetradecenoate (n-C14:1) [periplasm]
   Genes: WP_083276984.1

22. Vanillin transport via diffusion  extracellular to periplasm
   Vanillin [extracellular space] <-> Vanillin [periplasm]

23. Vanillate transport via diffusion  extracellular to periplasm
   Vanillate [extracellular space] <-> Vanillate [periplasm]

24. Novobiocin transport via diffusion (extracellular to periplasm)
   Novobiocin [extracellular space] <-> Novobiocin [periplasm]
   Genes: none (spontaneous)

25. Novobiocin transport via TolC system
   H+ [periplasm] + Novobiocin [periplasm] -> H+ [cytosol] + Novobiocin [extracellular space]
   Genes: WP_070156978.1 and WP_070157660.1 and WP_070157662.1

26. Rifampin transport via diffusion (extracellular to periplasm)
   Rifampin [extracellular space] <-> Rifampin [periplasm]
   Genes: none (spontaneous)

27. Rifampin transport via TolC system
   H+ [periplasm] + Rifampin [periplasm] -> H+ [cytosol] + Rifampin [extracellular space]
   Genes: WP_070156978.1 and WP_070157660.1 and WP_070157662.1